EMBL GEMs Marinobacterium georgiense DSM 11526: Glycine, serine, alanine, and threonine metabolism
Organism: Marinobacterium georgiense DSM 11526
3 reactions and 2 genes.
The model file names no subsystems; reactions are grouped by the subsystem or pathway that their identifiers have in BiGG, VMH, KEGG or MetaCyc, so a group may be only a fragment of its pathway.

reaction | equation | compartment | EC | gene rule | PMID
HSDx | L-Homoserine + Nicotinamide adenine dinucleotide <=> L-Aspartate 4-semialdehyde + H+ + Nicotinamide adenine dinucleotide - reduced | cytosol | 1.1.1.3 | WP_091822709.1 | -
L-allo-Threonine Aldolase | L-Allo-threonine => Acetaldehyde + Glycine | cytosol | 4.1.2.5 | WP_091826814.1 | -
Threonine aldolase | L-Threonine => Acetaldehyde + Glycine | cytosol | 4.1.2.5 | WP_091826814.1 | -

Genes: WP_091822709.1, WP_091826814.1